Organism: Hymenobacter sedentarius. Proteins placed by automatic annotation (unreviewed entries).

Member: beta-ketoacyl-[acyl-carrier-protein] synthase III (EC 2.3.1.180). Genes: fabH (AUC43_13435, A0A0U3SZP1), fabH (AUC43_13990, A0A0U4CD05)
  malonyl-[ACP] + acetyl-CoA + H(+) = 3-oxobutanoyl-[ACP] + CO2 + CoA [RHEA:12080]
Member: 3-oxoacyl-[acyl-carrier-protein] reductase (EC 1.1.1.100). Genes: AUC43_16510 (A0A0U3K1V2)
  a (3R)-hydroxyacyl-[ACP] + NADP(+) = a 3-oxoacyl-[ACP] + NADPH + H(+) [RHEA:17397]
Member: beta-ketoacyl-[acyl-carrier-protein] synthase I (EC 2.3.1.41); beta-ketoacyl-[acyl-carrier-protein] synthase II (EC 2.3.1.179). Genes: AUC43_00190 (A0A0U4A621)
  a fatty acyl-[ACP] + malonyl-[ACP] + H(+) = a 3-oxoacyl-[ACP] + holo-[ACP] + CO2 [RHEA:22836]
  (9Z)-hexadecenoyl-[ACP] + malonyl-[ACP] + H(+) = 3-oxo-(11Z)-octadecenoyl-[ACP] + holo-[ACP] + CO2 [RHEA:55040]
Other members. Genes: acpP (AUC43_00195, A0A0U4AS89), AUC43_13425 (A0A0U4CV92)

Pathway: fatty acid biosynthesis (lipid metabolism) in Hymenobacter sedentarius.
